MapMan bin: Protein homeostasis > ubiquitin-proteasome system > ubiquitin-fold protein conjugation > Cullin-based ubiquitylation complexes > CUL3-BTB E3 ubiquitin ligase complexes
Species: Vaccinium macrocarpon
Database: MapMan bin assignment (PLAZA 5.0)
Identifier: 19.2.2.8.2
Parent bin: Protein homeostasis > ubiquitin-proteasome system > ubiquitin-fold protein conjugation > Cullin-based ubiquitylation complexes
Child terms with annotated genes: Protein homeostasis > ubiquitin-proteasome system > ubiquitin-fold protein conjugation > Cullin-based ubiquitylation complexes > CUL3-BTB E3 ubiquitin ligase complexes > scaffold component CUL3 (2); Protein homeostasis > ubiquitin-proteasome system > ubiquitin-fold protein conjugation > Cullin-based ubiquitylation complexes > CUL3-BTB E3 ubiquitin ligase complexes > BTB/POZ substrate adaptor activities (22)

Protein homeostasis > ubiquitin-proteasome system > ubiquitin-fold protein conjugation > Cullin-based ubiquitylation complexes > CUL3-BTB E3 ubiquitin ligase complexes > scaffold component CUL3 (2):
vmacro01246, vmacro18195

Protein homeostasis > ubiquitin-proteasome system > ubiquitin-fold protein conjugation > Cullin-based ubiquitylation complexes > CUL3-BTB E3 ubiquitin ligase complexes > BTB/POZ substrate adaptor activities (22):
- vmacro10216
- vmacro13207
- vmacro11626
- vmacro05401
- vmacro01969
- vmacro18032
- vmacro15703
- vmacro19260
- vmacro02496
- vmacro08831
- vmacro05126
- vmacro02758
- vmacro01850
- vmacro14941
- vmacro16693
- vmacro20870
- vmacro11464
- vmacro14753
- vmacro11240
- vmacro02547
- vmacro00872
- vmacro06926
